L-arginine biosynthesis in Streptomyces colonosanans

Class: Amino-acid biosynthesis. Proteins placed by automatic annotation (unreviewed entries).

Sub-pathway: N(2)-acetyl-L-ornithine from L-glutamate
Step 1 of 4: amino-acid N-acetyltransferase (EC 2.3.1.1); glutamate N-acetyltransferase (EC 2.3.1.35). Genes: argJ (BIV24_02835, A0A1S2Q3R8)
  L-glutamate + acetyl-CoA = N-acetyl-L-glutamate + CoA + H(+) [RHEA:24292]
  N(2)-acetyl-L-ornithine + L-glutamate = N-acetyl-L-glutamate + L-ornithine [RHEA:15349]
Step 2 of 4: acetylglutamate kinase (EC 2.7.2.8). Genes: argB (BIV24_02830, A0A1S2Q4I6)
  N-acetyl-L-glutamate + ATP = N-acetyl-L-glutamyl 5-phosphate + ADP [RHEA:14629]
Step 3 of 4: N-acetyl-gamma-glutamyl-phosphate reductase (EC 1.2.1.38). Genes: argC (BIV24_02840, A0A1S2Q632)
  N-acetyl-L-glutamate 5-semialdehyde + phosphate + NADP(+) = N-acetyl-L-glutamyl 5-phosphate + NADPH + H(+) [RHEA:21588]
Step 4 of 4: acetylornithine transaminase (EC 2.6.1.11). Genes: argD (BIV24_02825, A0A1S2Q3I0)
  N(2)-acetyl-L-ornithine + 2-oxoglutarate = N-acetyl-L-glutamate 5-semialdehyde + L-glutamate [RHEA:18049]

Sub-pathway: carbamoyl phosphate from bicarbonate
Step 1 of 1: carbamoyl-phosphate synthase (glutamine-hydrolyzing) (EC 6.3.5.5). Genes: carA (BIV24_02325, A0A1S2Q397)
  hydrogencarbonate + L-glutamine + 2 ATP + H2O = carbamoyl phosphate + L-glutamate + 2 ADP + phosphate + 2 H(+) [RHEA:18633]
  L-glutamine + H2O = L-glutamate + NH4(+) [RHEA:15889]
Step 1 of 1: carbamoyl-phosphate synthase (glutamine-hydrolyzing) (EC 6.3.5.5); carbamoyl-phosphate synthase (ammonia) (EC 6.3.4.16). Genes: carB (BIV24_02320, A0A1S2Q394)
  hydrogencarbonate + L-glutamine + 2 ATP + H2O = carbamoyl phosphate + L-glutamate + 2 ADP + phosphate + 2 H(+) [RHEA:18633]
  hydrogencarbonate + NH4(+) + 2 ATP = carbamoyl phosphate + 2 ADP + phosphate + 2 H(+) [RHEA:18029]

Sub-pathway: L-arginine from L-ornithine and carbamoyl phosphate
Step 2 of 3: argininosuccinate synthase (EC 6.3.4.5). Genes: argG (BIV24_21605, A0A1S2P4W9), argG (BIV24_02765, A0A1S2Q3Q9)
  L-citrulline + L-aspartate + ATP = 2-(N(omega)-L-arginino)succinate + AMP + diphosphate + H(+) [RHEA:10932]
Step 3 of 3: argininosuccinate lyase (EC 4.3.2.1). Genes: argH (BIV24_02760, A0A1S2Q4H6)
  2-(N(omega)-L-arginino)succinate = fumarate + L-arginine [RHEA:24020]

Not placed at a step:
Other members. Genes: argR (BIV24_02820, A0A1S2Q4W5)
